Phosphatidylethanolamine biosynthesis in Mesitornis unicolor

Class: Phospholipid metabolism. Proteins placed by automatic annotation (unreviewed entries).

Other members. Genes: N332_02106 (A0A091RKT5)
